N-acetylneuraminate degradation in Erysipelothrix piscisicarius

Class: Amino-sugar metabolism. Proteins placed by automatic annotation (unreviewed entries).

Sub-pathway: D-fructose 6-phosphate from N-acetylneuraminate
Step 3 of 5: N-acylglucosamine-6-phosphate 2-epimerase (EC 5.1.3.9). Genes: nanE (EEI45_03955, A0A3Q8S2M8), nanE (EEI45_03210, A0A3S8RLU5)
  an N-acyl-D-glucosamine 6-phosphate = an N-acyl-D-mannosamine 6-phosphate [RHEA:23932]
Step 5 of 5: glucosamine-6-phosphate deaminase (EC 3.5.99.6). Genes: nagB (EEI45_07570, A0A3Q8S344)
  alpha-D-glucosamine 6-phosphate + H2O = beta-D-fructose 6-phosphate + NH4(+) [RHEA:12172]
